# Thyroid cancer - Zalophus californianus (California sea lion)
KEGG pathway zca05216
Organism: Zalophus californianus (California sea lion) (Eukaryotes > Animals > Mammals > Carnivora)
Genes are placed on KEGG's reference pathway by orthology. The organism may not use every step.
Class: Human Diseases > Cancer: specific types

## Interactions and regulation (reference wiring, genes placed by orthology)
RET group (RET, CCDC6, NCOA4, 113939798 [NCOA4]) acts indirectly on HRAS/KRAS/NRAS.
HRAS/KRAS/NRAS activates BRAF.
BRAF activates MAP2K1/MAP2K2 by phosphorylation.
MAP2K1/MAP2K2 activates MAPK1/MAPK3 by phosphorylation.
NTRK1 group (NTRK1, TPM3, TPR, TFG, 113925838 [TPM3], 113922233 [TFG]) acts indirectly on HRAS/KRAS/NRAS.
PPARG/PAX8 binds RXRA/RXRB/RXRG.
TP53 has lost its interaction with CDKN1A, GADD45A/GADD45B/GADD45G, BAX, BAK1, DDB2 and POLK.
CTNNB1 dissociates from CDH1.
CTNNB1 activates TCF7 group (TCF7, TCF7L1, TCF7L2, LEF1).
TCF7 group induces expression of MYC and CCND1.

## Genes
CTNNB1 (113917714): catenin beta-1 [K02105]
BAX (113935677): apoptosis regulator BAX isoform X1 [K02159]
TCF7 (113928407): transcription factor 7 isoform X1 [K02620]
HRAS (113914876): GTPase HRas isoform X1 [K02833]
NTRK1 (113932722): high affinity nerve growth factor receptor isoform X1 [K03176; EC 2.7.10.1]
POLK (113928435): DNA polymerase kappa isoform X1 [K03511; EC 2.7.7.7]
BRAF (113911009): serine/threonine-protein kinase B-raf isoform X1 [K04365; EC 2.7.11.1]
MAP2K1 (113908979): dual specificity mitogen-activated protein kinase kinase 1 isoform X1 [K04368; EC 2.7.12.2]
MAP2K2 (113917006): dual specificity mitogen-activated protein kinase kinase 2 isoform X1 [K04369; EC 2.7.12.2]
MAPK1 (113912320): mitogen-activated protein kinase 1 [K04371; EC 2.7.11.24]
MAPK3 (113933258): mitogen-activated protein kinase 3 [K04371; EC 2.7.11.24]
MYC (113911568): myc proto-oncogene protein isoform X1 [K04377]
GADD45A (113909653): growth arrest and DNA damage-inducible protein GADD45 alpha isoform X1 [K04402]
GADD45B (113916383): growth arrest and DNA damage-inducible protein GADD45 beta [K04402]
GADD45G (113934058): growth arrest and DNA damage-inducible protein GADD45 gamma [K04402]
TP53 (113939587): cellular tumor antigen p53 isoform X1 [K04451]
TCF7L1 (113938298): transcription factor 7-like 1 isoform X1 [K04490]
TCF7L2 (113923025): transcription factor 7-like 2 isoform X1 [K04491]
LEF1 (113925268): lymphoid enhancer-binding factor 1 isoform X1 [K04492]
CCND1 (113914083): G1/S-specific cyclin-D1 [K04503]
RET (113919740): proto-oncogene tyrosine-protein kinase receptor Ret isoform X1 [K05126; EC 2.7.10.1]
CDH1 (113935979): cadherin 1, type 1, E-cadherin [K05689]
CDKN1A (113927327): cyclin-dependent kinase inhibitor 1 [K06625]
KRAS (113921792): GTPase KRas isoform X1 [K07827]
NRAS (113931879): GTPase NRas [K07828]
RXRA (113934741): retinoic acid receptor RXR-alpha isoform X1 [K08524]
RXRB (113926428): retinoic acid receptor RXR-beta isoform X1 [K08525]
RXRG (113933383): retinoic acid receptor RXR-gamma isoform X1 [K08526]
PPARG (113918247): peroxisome proliferator-activated receptor gamma isoform X1 [K08530]
CCDC6 (113923552): coiled-coil domain-containing protein 6 [K09288]
NCOA4 (113918652): nuclear receptor coactivator 4 [K09289]
113939798: nuclear receptor coactivator 4 [K09289]
113925838: tropomyosin 3 [K09290]
TPM3 (113931949): tropomyosin 3 [K09290]
TPR (113932921): nucleoprotein TPR isoform X1 [K09291]
TFG (113916109): protein TFG [K09292]
113922233: protein TFG [K09292]
PAX8 (113937626): paired box protein 8 [K09293]
DDB2 (113913864): DNA damage-binding protein 2 isoform X1 [K10140]
BAK1 (113927365): bcl-2 homologous antagonist/killer isoform X1 [K14021]
